LPS lipid A biosynthesis in Sulfitobacter sediminilitoris

Class: Bacterial outer membrane biogenesis. Proteins placed by automatic annotation (unreviewed entries).

Member: UDP-N-acetylglucosamine diphosphorylase (EC 2.7.7.23); glucosamine-1-phosphate N-acetyltransferase (EC 2.3.1.157). Genes: glmU (GV827_01350, A0A6P0C4H4)
  N-acetyl-alpha-D-glucosamine 1-phosphate + UTP + H(+) = UDP-N-acetyl-alpha-D-glucosamine + diphosphate [RHEA:13509]
  alpha-D-glucosamine 1-phosphate + acetyl-CoA = N-acetyl-alpha-D-glucosamine 1-phosphate + CoA + H(+) [RHEA:13725]
